Protein glycosylation in Thermococcus barossii

Class: Protein modification. Proteins placed by automatic annotation (unreviewed entries).

Other members. Genes: A3L01_10285 (A0A2Z2MJ28), A3L01_01600 (A0A2Z2MJY4), A3L01_04670 (A0A2Z2MQX6)
